3-deoxy-D-manno-octulosonate biosynthesis in Marinomonas mediterranea MMB-1

Class: Carbohydrate biosynthesis. Proteins placed by automatic annotation (unreviewed entries).

Sub-pathway: 3-deoxy-D-manno-octulosonate from D-ribulose 5-phosphate
Step 2 of 3: 3-deoxy-8-phosphooctulonate synthase (EC 2.5.1.55). Genes: kdsA (Marme_3375, F2K4U8)
  D-arabinose 5-phosphate + phosphoenolpyruvate + H2O = 3-deoxy-alpha-D-manno-2-octulosonate-8-phosphate + phosphate [RHEA:14053]
